Glutathione biosynthesis in Corvus moneduloides

Class: Sulfur metabolism. Proteins placed by automatic annotation (unreviewed entries).

Sub-pathway: glutathione from L-cysteine and L-glutamate
Step 1 of 2: glutamate--cysteine ligase (EC 6.3.2.2). Genes: GCLC (A0A8C3EW87)
  L-cysteine + L-glutamate + ATP = gamma-L-glutamyl-L-cysteine + ADP + phosphate + H(+) [RHEA:13285]

Not placed at a step:
Other members. Genes: GCLM (A0A851WF09)
